Lanosterol biosynthesis in Drechslerella stenobrocha 248

Class: Terpene metabolism. Proteins placed by automatic annotation (unreviewed entries).

Sub-pathway: lanosterol from farnesyl diphosphate
Step 2 of 3: squalene monooxygenase (EC 1.14.14.17). Genes: DRE_04820 (W7I0N0)
  squalene + reduced [NADPH--hemoprotein reductase] + O2 = (S)-2,3-epoxysqualene + oxidized [NADPH--hemoprotein reductase] + H2O + H(+) [RHEA:25282]
